EMBL GEMs Prochlorococcus marinus str MIT 9107: Pentose phosphate pathway
Organism: Prochlorococcus marinus str MIT 9107
11 reactions and 8 genes.
The model file names no subsystems; reactions are grouped by the subsystem or pathway that their identifiers have in BiGG, VMH, KEGG or MetaCyc, so a group may be only a fragment of its pathway.

1. Sedoheptulose 1,7-bisphosphate D-glyceraldehyde-3-phosphate-lyase (FBA3), EC 4.1.2.13
   Sedoheptulose 1,7-bisphosphate <-> Dihydroxyacetone phosphate + D-Erythrose 4-phosphate  (cytosol)

2. Transaldolase (TALA), EC 2.2.1.2
   Glyceraldehyde 3-phosphate + Sedoheptulose 7-phosphate <-> D-Erythrose 4-phosphate + D-Fructose 6-phosphate  (cytosol)
   Genes: WP_032513908.1

3. Transketolase (TKT2), EC 2.2.1.1
   D-Erythrose 4-phosphate + D-Xylulose 5-phosphate <-> D-Fructose 6-phosphate + Glyceraldehyde 3-phosphate  (cytosol)
   Genes: WP_032513587.1

4. Transketolase (TKT1), EC 2.2.1.1
   Alpha-D-Ribose 5-phosphate + D-Xylulose 5-phosphate <-> Glyceraldehyde 3-phosphate + Sedoheptulose 7-phosphate  (cytosol)
   Genes: WP_032513587.1

5. Beta-D-Glucose-6-phosphate NADP+ 1-oxoreductase (G6PBDH), EC 1.1.1.49
   NADP+ + Beta D glucose 6 phosphate -> 6-phospho-D-glucono-1,5-lactone + H+ + NADPH  (cytosol)
   Genes: WP_032514192.1

6. Glucose 6-phosphate dehydrogenase (G6PDH2r), EC 1.1.1.49
   D-Glucose 6-phosphate + NADP+ <-> 6-phospho-D-glucono-1,5-lactone + H+ + NADPH  (cytosol)
   Genes: WP_032514192.1

7. 6-phosphogluconolactonase (PGL), EC 3.1.1.31
   6-phospho-D-glucono-1,5-lactone + H2O -> 6-Phospho-D-gluconate + H+  (cytosol)
   Genes: WP_032514259.1

8. Phosphogluconate dehydrogenase (GND), EC 1.1.1.44
   6-Phospho-D-gluconate + NADP+ -> CO2 + NADPH + D-Ribulose 5-phosphate  (cytosol)
   Genes: WP_032523596.1

9. Ribulose 5-phosphate 3-epimerase (RPE), EC 5.1.3.1
   D-Ribulose 5-phosphate <-> D-Xylulose 5-phosphate  (cytosol)
   Genes: WP_032514254.1

10. Ribose-5-phosphate isomerase (RPI), EC 5.3.1.6
   Alpha-D-Ribose 5-phosphate <-> D-Ribulose 5-phosphate  (cytosol)
   Genes: WP_032513307.1

11. Sedoheptulose-bisphosphatase (SBP), EC 3.1.3.37
   H2O + Sedoheptulose 1,7-bisphosphate -> Phosphate + Sedoheptulose 7-phosphate  (cytosol)
   Genes: WP_032514255.1